Organism: Olea europaea
Source: MapMan bin assignment (PLAZA 5.0)

Dehydrogenase (3):
Oeu030872.1, Oeu039981.1, Oeu059995.1

MapMan bin: Nutrient uptake > nitrogen assimilation > glutamate deamination
Identifier: 25.1.5
Parent bin: Nutrient uptake > nitrogen assimilation
Child terms with annotated genes: Nutrient uptake > nitrogen assimilation > glutamate deamination > glutamate dehydrogenase (3)
